Organism: Flavobacterium psychrophilum JIP02/86. Proteins placed by automatic annotation (unreviewed entries).

Member: dTDP-4-dehydrorhamnose 3,5-epimerase (EC 5.1.3.13). Genes: rmlC (FP2479, A6H2F8)
  dTDP-4-dehydro-6-deoxy-alpha-D-glucose = dTDP-4-dehydro-beta-L-rhamnose [RHEA:16969]
Member: dTDP-4-dehydrorhamnose reductase (EC 1.1.1.133). Genes: rmlD (FP2478, A6H2F7)
  dTDP-beta-L-rhamnose + NADP(+) = dTDP-4-dehydro-beta-L-rhamnose + NADPH + H(+) [RHEA:21796]

Pathway: dTDP-L-rhamnose biosynthesis (carbohydrate biosynthesis) in Flavobacterium psychrophilum JIP02/86.
